RNA processing > organelle machinery > post-transcriptional gene expression regulation > plastidial mRNA processing factor (PPR10)
Solanum lycopersicum, MapMan bin assignment (PLAZA 5.0)

Identifier: 16.11.5.3
Parent bin: RNA processing > organelle machinery > post-transcriptional gene expression regulation

Genes assigned to this bin (2):
- LOC101245210 (pentatricopeptide repeat-containing protein)
- LOC101263225 (pentatricopeptide repeat-containing protein At2g18940, chloroplastic)
